Malonyl-CoA biosynthesis in Andreesenella acetica

Class: Lipid metabolism. Proteins placed by automatic annotation (unreviewed entries).

Sub-pathway: malonyl-CoA from acetyl-CoA
Step 1 of 1: biotin carboxylase (EC 6.3.4.14). Genes: accC (CACET_c22480, A0A0D8IC04)
  N(6)-biotinyl-L-lysyl-[protein] + hydrogencarbonate + ATP = N(6)-carboxybiotinyl-L-lysyl-[protein] + ADP + phosphate + H(+) [RHEA:13501]
Step 1 of 1: acetyl-CoA carboxytransferase (EC 2.1.3.15). Genes: accD (CACET_c22490, A0A0D8I8Y5), accA (CACET_c22500, A0A0D8I9L2)
  N(6)-carboxybiotinyl-L-lysyl-[protein] + acetyl-CoA = N(6)-biotinyl-L-lysyl-[protein] + malonyl-CoA [RHEA:54728]
